L-arginine biosynthesis in Halorubrum hochstenium ATCC 700873

Class: Amino-acid biosynthesis. Proteins placed by automatic annotation (unreviewed entries).

Sub-pathway: carbamoyl phosphate from bicarbonate
Step 1 of 1: carbamoyl-phosphate synthase (glutamine-hydrolyzing) (EC 6.3.5.5). Genes: carA (C467_10066, M0F6Y6)
  hydrogencarbonate + L-glutamine + 2 ATP + H2O = carbamoyl phosphate + L-glutamate + 2 ADP + phosphate + 2 H(+) [RHEA:18633]
  L-glutamine + H2O = L-glutamate + NH4(+) [RHEA:15889]
Step 1 of 1: carbamoyl-phosphate synthase (glutamine-hydrolyzing) (EC 6.3.5.5); carbamoyl-phosphate synthase (ammonia) (EC 6.3.4.16). Genes: carB (C467_12232, M0F298)
  hydrogencarbonate + L-glutamine + 2 ATP + H2O = carbamoyl phosphate + L-glutamate + 2 ADP + phosphate + 2 H(+) [RHEA:18633]
  hydrogencarbonate + NH4(+) + 2 ATP = carbamoyl phosphate + 2 ADP + phosphate + 2 H(+) [RHEA:18029]

Sub-pathway: L-arginine from L-ornithine and carbamoyl phosphate
Step 2 of 3: argininosuccinate synthase (EC 6.3.4.5). Genes: argG (C467_11380, M0F3E3)
  L-citrulline + L-aspartate + ATP = 2-(N(omega)-L-arginino)succinate + AMP + diphosphate + H(+) [RHEA:10932]
Step 3 of 3: argininosuccinate lyase (EC 4.3.2.1). Genes: argH (C467_11385, M0F5Q3)
  2-(N(omega)-L-arginino)succinate = fumarate + L-arginine [RHEA:24020]

Not placed at a step:
Member: [amino-group carrier protein]-L-2-aminoadipate 6-kinase (EC 2.7.2.17); [amino-group carrier protein]-L-glutamate 6-kinase (EC 2.7.2.19). Genes: lysZ (C467_11405, M0F3E8)
  [amino-group carrier protein]-C-terminal-N-(1,4-dicarboxybutan-1-yl)-L-glutamine + ATP = [amino-group carrier protein]-C-terminal-N-(1-carboxy-5-phosphooxy-5-oxopentan-1-yl)-L-glutamine + ADP [RHEA:41944]
  [amino-group carrier protein]-C-terminal-gamma-(L-glutamyl)-L-glutamate + ATP = [amino-group carrier protein]-C-terminal-gamma-(5-phospho-L-glutamyl)-L-glutamate + ADP [RHEA:52632]
Member: [amino group carrier protein]-lysine hydrolase (EC 3.5.1.130); [amino group carrier protein]-ornithine hydrolase (EC 3.5.1.132). Genes: lysK (C467_11415, M0F5H5)
  [amino-group carrier protein]-C-terminal-gamma-(L-lysyl)-L-glutamate + H2O = [amino-group carrier protein]-C-terminal-L-glutamate + L-lysine [RHEA:48684]
  [amino-group carrier protein]-C-terminal-gamma-(L-ornithyl)-L-glutamate + H2O = [amino-group carrier protein]-C-terminal-L-glutamate + L-ornithine [RHEA:52676]
Member: [amino-group carrier protein]-5-phospho-L-glutamate reductase (EC 1.2.1.106); [amino-group carrier protein]-6-phospho-L-2-aminoadipate reductase (EC 1.2.1.103). Genes: argC (C467_11400, M0F3T4)
  [amino-group carrier protein]-C-terminal-gamma-(L-glutamyl-5-semialdehyde)-L-glutamate + phosphate + NADP(+) = [amino-group carrier protein]-C-terminal-gamma-(5-phospho-L-glutamyl)-L-glutamate + NADPH + H(+) [RHEA:52668]
  [amino-group carrier protein]-C-terminal-N-(1-carboxy-5-oxopentan-1-yl)-L-glutamine + phosphate + NADP(+) = [amino-group carrier protein]-C-terminal-N-(1-carboxy-5-phosphooxy-5-oxopentan-1-yl)-L-glutamine + NADPH + H(+) [RHEA:41948]
Member: [amino-group carrier protein]-gamma-(L-ornithyl)-L-glutamate aminotransferase (EC 2.6.1.124); [amino group carrier protein]-gamma-(L-lysyl)-L-glutamate aminotransferase (EC 2.6.1.118). Genes: lysJ (C467_11410, M0F5Q7)
  [amino-group carrier protein]-C-terminal-gamma-(L-ornithyl)-L-glutamate + 2-oxoglutarate = [amino-group carrier protein]-C-terminal-gamma-(L-glutamyl-5-semialdehyde)-L-glutamate + L-glutamate [RHEA:52672]
  [amino-group carrier protein]-C-terminal-gamma-(L-lysyl)-L-glutamate + 2-oxoglutarate = [amino-group carrier protein]-C-terminal-N-(1-carboxy-5-oxopentan-1-yl)-L-glutamine + L-glutamate [RHEA:41952]
